Organism: Sphingomonas hengshuiensis. Proteins placed by automatic annotation (unreviewed entries).

Sub-pathway: sirohydrochlorin from precorrin-2
Step 1 of 1: precorrin-2 dehydrogenase (EC 1.3.1.76). Genes: TS85_19425 (A0A7U4JAZ2)
  precorrin-2 + NAD(+) = sirohydrochlorin + NADH + 2 H(+) [RHEA:15613]

Not placed at a step:
Other members. Genes: TS85_18605 (A0A7U4JAQ5), TS85_09235 (A0A7U5BFN1)

Pathway: siroheme biosynthesis (porphyrin-containing compound metabolism) in Sphingomonas hengshuiensis.
